Target: Dnajc30
Organism: Rattus norvegicus (translated from human by orthology)
Evidence: text mining, prediction, high-throughput screens or automatic expansion of pathway diagrams; not curated as such by hand
Identifier: A6J0F1

Text-mined or predicted regulation:
Transcription factors without a cited paper, each regulates transcription of Dnajc30: A0A8I5ZMQ8, A6HJD2, A6K2T4, Cebpb, Ep300, Fos, Jun, Jund, Max, Mxi1, Myc, Prdm1, Smc3, Tfap2a, Tfap2c [ENCODE-distal]